Glycolate biosynthesis in Iodobacter fluviatilis

Class: Organic acid metabolism. Proteins placed by automatic annotation (unreviewed entries).

Sub-pathway: glycolate from 2-phosphoglycolate
Step 1 of 1: phosphoglycolate phosphatase (EC 3.1.3.18). Genes: C1H71_18405 (A0A7G3GDB9)
  2-phosphoglycolate + H2O = glycolate + phosphate [RHEA:14369]
